Pathway: Lipoic acid metabolism - Lactococcus taiwanensis
KEGG pathway lti00785
Organism: Lactococcus taiwanensis (Prokaryotes > Bacteria > Bacilli > Lactococcus)
Derived from the reference map by orthology, which does not show that the pathway is active here.
Class: Metabolism > Metabolism of cofactors and vitamins

[Pyruvate oxidation, pyruvate => acetyl-CoA (module M00307, complete in this genome)]
Step 1: Pyruvate + Thiamin diphosphate => 2-(alpha-Hydroxyethyl)thiamine diphosphate. Pyruvate + Thiamin diphosphate <=> 2-(alpha-Hydroxyethyl)thiamine diphosphate + CO2 (R00014, EC 1.2.4.1). Catalysed by pyruvate dehydrogenase E1 component subunit alpha: JW886_01250; pyruvate dehydrogenase E1 component subunit beta: JW886_01245.
Step 2: 2-(alpha-Hydroxyethyl)thiamine diphosphate + Enzyme N6-(lipoyl)lysine <=> [Dihydrolipoyllysine-residue acetyltransferase] S-acetyldihydrolipoyllysine + Thiamin diphosphate (R03270, EC 1.2.4.1). Catalysed by pyruvate dehydrogenase E1 component subunit alpha: JW886_01250; pyruvate dehydrogenase E1 component subunit beta: JW886_01245.
Step 3: [Dihydrolipoyllysine-residue acetyltransferase] S-acetyldihydrolipoyllysine => Acetyl-CoA + Enzyme N6-(dihydrolipoyl)lysine. Acetyl-CoA + Enzyme N6-(dihydrolipoyl)lysine <=> CoA + [Dihydrolipoyllysine-residue acetyltransferase] S-acetyldihydrolipoyllysine (R02569, EC 2.3.1.12). Catalysed by pyruvate dehydrogenase E2 component (dihydrolipoyllysine-residue acetyltransferase): JW886_01240.
  Alternative to steps 1-3: Pyruvate => Acetyl-CoA. Pyruvate + CoA + NAD+ <=> Acetyl-CoA + CO2 + NADH + H+ (R00209, EC 1.2.1.104). Catalysed by pyruvate dehydrogenase E1 component subunit alpha: JW886_01250; pyruvate dehydrogenase E1 component subunit beta: JW886_01245; dihydrolipoyl dehydrogenase: lpdA (JW886_01235); pyruvate dehydrogenase E2 component (dihydrolipoyllysine-residue acetyltransferase): JW886_01240. Alternatively: 2 Reduced ferredoxin + Acetyl-CoA + CO2 + 2 H+ <=> 2 Oxidized ferredoxin + Pyruvate + CoA (R01196, EC 1.2.7.1). Catalysed by pyruvate-ferredoxin/flavodoxin oxidoreductase: nifJ (JW886_03020). Alternatively: Pyruvate + CoA + Oxidized flavodoxin <=> Acetyl-CoA + CO2 + Reduced flavodoxin (R10866, EC 1.2.8.1). Catalysed by pyruvate-ferredoxin/flavodoxin oxidoreductase: nifJ.
Step 4: Enzyme N6-(dihydrolipoyl)lysine <=> Enzyme N6-(lipoyl)lysine. Enzyme N6-(dihydrolipoyl)lysine + NAD+ <=> Enzyme N6-(lipoyl)lysine + NADH + H+ (R07618, EC 1.8.1.4). Catalysed by dihydrolipoyl dehydrogenase: lpdA.

[Further reactions]
  Dihydrolipoylprotein <=> Lipoylprotein. Dihydrolipoylprotein + NAD+ <=> Lipoylprotein + NADH + H+ (R03815, EC 1.8.1.4). Catalysed by dihydrolipoyl dehydrogenase: lpdA.
  (R)-Lipoate => Lipoyl-AMP. ATP + (R)-Lipoate <=> Diphosphate + Lipoyl-AMP (R07770, EC 6.3.1.20). Catalysed by lipoate---protein ligase: JW886_01255.
  Octanoic acid => [Lipoyl-carrier protein E2]-N6-octanoyl-L-lysine. ATP + Octanoic acid + Lipoyl-carrier protein E2 <=> [Lipoyl-carrier protein E2]-N6-octanoyl-L-lysine + AMP + Diphosphate (R12429, EC 6.3.1.20). Catalysed by lipoate---protein ligase: JW886_01255.
  (R)-Lipoate => Lipoylprotein. ATP + (R)-Lipoate + Glycine cleavage system H <=> Lipoylprotein + AMP + Diphosphate (R12433, EC 6.3.1.20). Catalysed by lipoate---protein ligase: JW886_01255.
  Dihydrolipoate => Dihydrolipoyl-AMP. ATP + Dihydrolipoate <=> Dihydrolipoyl-AMP + Diphosphate (R12434). Catalysed by lipoate---protein ligase: JW886_01255.
  (R)-Lipoate => Enzyme N6-(lipoyl)lysine. ATP + (R)-Lipoate + Lipoyl-carrier protein E2 <=> Enzyme N6-(lipoyl)lysine + AMP + Diphosphate (R12449, EC 6.3.1.20). Catalysed by lipoate---protein ligase: JW886_01255.

[Modules complete in this genome]
  Pyruvate oxidation, pyruvate => acetyl-CoA (M00307)
